Photosynthesis > photophosphorylation > photosystem II > repair and reassembly cycle > assembly factor (CYP38)
Hordeum vulgare, MapMan bin assignment (PLAZA 5.0)

Identifier: 1.1.1.4.8
Parent bin: Photosynthesis > photophosphorylation > photosystem II > repair and reassembly cycle

Genes assigned to this bin (1):
- Horvu_MOREX_7H01G373700
